# Acylcarnitine 5-Hydroxydecanoylcarnitine (SMP0123854, PW125310)

Organism: Homo sapiens
Category: Metabolite Pathway / Metabolic

## Summary
5-Hydroxydecanoylcarnitine is an acylcarnitine. The general role of acylcarnitines is to transport acyl-groups, organic acids and fatty acids, from the cytoplasm into the mitochondria so that they can be broken down to produce energy. As part of this process, 5-hydroxydecanoic acid is first transported into the cell via the long-chain fatty acid transport protein 1 (FATP1). Once inside the cell it undergoes a reaction to form an acyl-CoA derivative called 5-hydroxydecanoyl-CoA. This reaction is facilitated by the long-chain fatty-acid CoA ligase 1 protein, which adds a CoA moiety to appropriate acyl groups. Many acyl-CoA groups will then further react with other zwitterionic compounds such as carnitine (to form acylcarnitines) and amino acids (to form acyl amides). The carnitine needed to form acylcarnitines inside the cell is transported into the cell by the organic cation/carnitine transporter 2. In forming an acylcarnitine derivative, 5-hydroxydecanoyl-CoA reacts with L-carnitine to form 5-hydroxydecanoylcarnitine. This reaction is catalyzed by carnitine O-palmitoyltransferase. This enzyme resides in the mitochondrial outer membrane. While this reaction takes place, the 5-hydroxydecanoylcarnitine is moved into the mitochondrial intermembrane space. Following the reaction, the newly synthesized acylcarnitine is transported into the mitochondrial matrix by a mitochondrial carnitine/acylcarnitine carrier protein found in the mitochondrial inner membrane. Once in the matrix, 5-hydroxydecanoylcarnitine can react with the carnitine O-palmitoyltransferase 2 enzyme found in the mitochondrial inner membrane to once again form 5-hydroxydecanoyl-CoA and L-carnitine. 5-Hydroxydecanoyl-CoA then enters into the mitochondrial beta-oxidation pathway to form aceytl-CoA. Acetyl-CoA can go on to enter the TCA cycle, or it can react with L-carnitine to form L-acetylcarnitine in a reaction catalyzed by Carnitine O-acetyltransferase. This reaction can occur in both directions, and L-acetylcarnitine and CoA can react to form acetyl-CoA and L-carnitine in certain circumstances. Finally, acetyl-CoA in the cytosol can be catalyzed by acetyl-CoA carboxylase 1 to form malonyl-CoA, which inhibits the action of carnitine O-palmitoyltransferase 1, thereby preventing 5-hydroxydecanoylcarnitine from forming and thereby preventing it from being transported into the mitochondria.

## Proteins
Carnitine O-palmitoyltransferase 1, liver isoform (CPT1A, P50416); Long-chain fatty acid transport protein 1 (SLC27A1, Q6PCB7); Mitochondrial carnitine/acylcarnitine carrier protein (SLC25A20, O43772); Long-chain-fatty-acid--CoA ligase 1 (ACSL1, P33121); Acetyl-CoA carboxylase 1 (ACACA, Q13085); Malonyl-CoA decarboxylase, mitochondrial (MLYCD, O95822); Carnitine O-palmitoyltransferase 2, mitochondrial (CPT2, P23786); Carnitine O-acetyltransferase (CRAT, P43155); Transporter

## Genes in the diagram
SLC22A5

## Compounds and other labels in the diagram
Acetyl-CoA; Adenosine monophosphate; Adenosine triphosphate; Biotin; Carbon dioxide; Coenzyme A; Fatty Acids; L-Acetylcarnitine; L-Carnitine; Magnesium; Malonyl-CoA; Manganese; Pyrophosphate

## Reactions among these elements
1. Malonyl-CoA => Acetyl-CoA + Carbon dioxide; catalysed by Malonyl-CoA decarboxylase, mitochondrial (MLYCD)
2. Acetyl-CoA + L-Carnitine <=> L-Acetylcarnitine + Coenzyme A; catalysed by Carnitine O-acetyltransferase (CRAT)
3. L-Acetylcarnitine + L-Carnitine => Acetyl-CoA + Coenzyme A; catalysed by Carnitine O-acetyltransferase (CRAT)
4. Acetyl-CoA => Malonyl-CoA; catalysed by Acetyl-CoA carboxylase 1 (ACACA)

## References
PMID 1607358, PMID 8584017, PMID 14702039, PMID 12189492, PMID 7892212